PPID
Organism: Homo sapiens
Evidence: text mining, prediction, high-throughput screens or automatic expansion of pathway diagrams; not curated as such by hand
Identifier: Q08752
Protein name: Peptidyl-prolyl cis-trans isomerase D

Text-mined or predicted regulation:
1. HIF1A (Hypoxia-inducible factor 1-alpha) regulates transcription of PPID [HTRIdb, PAZAR, DoRothEA confidence D; PMID 19828020]
2. Transcription factors without a cited paper, each regulates transcription of PPID: CTCF [ARACNe-GTEx, PAZAR, DoRothEA confidence D]; E2F4, EGR1, ETS1, HNF4A, STAT1 [PAZAR, DoRothEA confidence D]; MAX, TCF4 [ENCODE-proximal]